# Cytoskeleton organisation > actin and tubulin folding > post-CCT Tubulin folding pathway > TFC tubulin folding cofactors > cofactor (TFC-C)

Organism: Lolium perenne
Source: MapMan bin assignment (PLAZA 5.0)

Genes assigned to this bin (1):
- V3.Lp_chr6_0G9966

Identifier: 20.3.3.1.3
Parent bin: Cytoskeleton organisation > actin and tubulin folding > post-CCT Tubulin folding pathway > TFC tubulin folding cofactors
